Pathway: Peroxisome - Pseudomonas frederiksbergensis
KEGG pathway pfk04146
Organism: Pseudomonas frederiksbergensis (Prokaryotes > Bacteria > other Gammaproteobacteria > Pseudomonas)
Genes are placed on KEGG's reference pathway by orthology. The organism may not use every step.
Class: Cellular Processes > Transport and catabolism

Genes
PFAS1_04060: carnitine dehydratase [K01796; EC 5.1.99.4]
PFAS1_03910: AMP-binding protein [K01897; EC 6.2.1.3]
PFAS1_04695: long-chain fatty acid--CoA ligase [K01897; EC 6.2.1.3]
PFAS1_04700: long-chain fatty acid--CoA ligase [K01897; EC 6.2.1.3]
PFAS1_25745: NADH pyrophosphatase [K03426; EC 3.6.1.22]
PFAS1_01160: NADP-dependent isocitrate dehydrogenase [K00031; EC 1.1.1.42]
PFAS1_01170: isocitrate dehydrogenase (NADP(+)) [K00031; EC 1.1.1.42]
PFAS1_01895: hydroxymethylglutaryl-CoA lyase [K01640; EC 4.1.3.4]
PFAS1_18215: hydroxymethylglutaryl-CoA lyase [K01640; EC 4.1.3.4]
PFAS1_01955: catalase [K03781; EC 1.11.1.6]
PFAS1_10675: catalase HPII [K03781; EC 1.11.1.6]
PFAS1_14415: catalase [K03781; EC 1.11.1.6]
PFAS1_05360: superoxide dismutase [K04564; EC 1.15.1.1]
PFAS1_06910: superoxide dismutase [K04564; EC 1.15.1.1]
